Organism: Brassica oleracea
Source: MapMan bin assignment (PLAZA 5.0)

Genes assigned to this bin (3):
- BolC4t27043H
- BolC7t46340H
- BolC8t51462H

MapMan bin: Protein modification > phosphorylation > protein serine/threonine phosphatase superfamily > PPM/PP2C Mn/Mg-dependent phosphatase families > clade I phosphatase
Identifier: 18.4.25.2.9
Parent bin: Protein modification > phosphorylation > protein serine/threonine phosphatase superfamily > PPM/PP2C Mn/Mg-dependent phosphatase families
